Betaine biosynthesis via choline pathway in Pseudothioclava arenosa

Class: Amine and polyamine biosynthesis. Proteins placed by automatic annotation (unreviewed entries).

Sub-pathway: betaine aldehyde from choline (cytochrome c reductase route)
Step 1 of 1: choline dehydrogenase (EC 1.1.99.1). Genes: betA (CLN94_02995, A0A2A4CTY3)
  choline + A = betaine aldehyde + AH2 [RHEA:17433]

Sub-pathway: betaine from betaine aldehyde
Step 1 of 1: betaine-aldehyde dehydrogenase (EC 1.2.1.8). Genes: betB (CLN94_02990, A0A2A4CT06)
  betaine aldehyde + NAD(+) + H2O = glycine betaine + NADH + 2 H(+) [RHEA:15305]

Not placed at a step:
Other members. Genes: betI (CLN94_02985, A0A2A4CTL5)
